# RNA processing > RNA decay > deadenylation-dependent mechanism > mRNA decapping complex > DCP1 regulatory component

Organism: Arabidopsis thaliana
Source: MapMan bin assignment (Mercator4 X4, Ensembl Plants 39)

Genes assigned to this bin (1):
- DCP1 (decapping 1)

Identifier: 16.8.3.2.1
Parent bin: RNA processing > RNA decay > deadenylation-dependent mechanism > mRNA decapping complex
